Cellulosimicrobium sp. PMB13

Carbohydrate-active enzymes of this genome, by CAZy family (locus or protein name [GenBank protein]).
Taxonomy ID: 3120158
Lineage: cellular organisms; Bacteria; Bacillati; Actinomycetota; Actinomycetes; Micrococcales; Promicromonosporaceae; Cellulosimicrobium; unclassified Cellulosimicrobium
Glycoside Hydrolases (GH) in 103 proteins; GlycosylTransferases (GT) in 59 proteins; Polysaccharide Lyases (PL) in 5 proteins; Carbohydrate Esterases (CE) in 8 proteins; Auxiliary Activitys (AA) in 3 proteins; Carbohydrate-Binding Modules (CBM) in 58 proteins

GH1 (2): V5D56_18565 [XXM82821.1]; V5D56_17795 [XXM82677.1]
GH2 (3): V5D56_17695 [XXM82658.1]; V5D56_04860 [XXM84014.1]; V5D56_04710 [XXM83985.1]
GH3 (9): V5D56_02195 [XXM83505.1]; V5D56_07700 [XXM84543.1]; V5D56_05695 [XXM84170.1]; V5D56_17830 [XXM82683.1]; V5D56_00740 [XXM83235.1]; V5D56_08295 [XXM84656.1]; V5D56_08080 (fragment) [XXM85097.1]; V5D56_01305 [XXM85042.1]; V5D56_17175 [XXM82562.1]
GH5+CBM10+CBM10 (1): V5D56_17680 [XXM82655.1]
GH5+CBM2 (2): V5D56_17675 [XXM82654.1]; V5D56_07565 [XXM84516.1]
GH5+CBM46 (1): V5D56_06655 [XXM84347.1]
GH6+CBM2 (1): V5D56_11690 [XXM81575.1]
GH9+CBM3+CBM2 (1): V5D56_11665 [XXM81570.1]
GH10+CBM2 (1): V5D56_11685 [XXM81574.1]
GH10+CBM2+CBM2 (1): V5D56_08025 [XXM84604.1]
GH13 (8): V5D56_17665 (TreS) [XXM85233.1]; V5D56_02165 [XXM83499.1]; V5D56_16055 [XXM82354.1]; V5D56_13290 (TreY) [XXM85180.1]; V5D56_17255 [XXM82577.1]; V5D56_17660 [XXM82652.1]; V5D56_18640 [XXM82834.1]; V5D56_16080 [XXM82358.1]
GH13+CBM48+GH13 (1): V5D56_10000 (PulA) [XXM84974.1]
GH15 (1): V5D56_19945 (fragment) [XXM83082.1]
GH18+CBM5 (1): V5D56_09305 [XXM84840.1]
GH18+CBM5+CBM5 (2): V5D56_01100 [XXM83300.1]; V5D56_00440 [XXM83180.1]
GH20 (2): V5D56_18650 [XXM82836.1]; V5D56_19375 [XXM82975.1]
GH27 (1): V5D56_08740 [XXM84740.1]
GH28 (1): V5D56_08050 [XXM84609.1]
GH30+CBM13 (1): V5D56_08415 [XXM84680.1]
GH31 (2): V5D56_04935 [XXM84028.1]; V5D56_17800 (YicI) [XXM82678.1]
GH36 (1): V5D56_04820 [XXM84006.1]
GH39 (1): V5D56_08100 [XXM84618.1]
GH42 (4): V5D56_17805 [XXM82679.1]; V5D56_08110 [XXM84620.1]; V5D56_08420 [XXM84681.1]; V5D56_02115 [XXM83489.1]
GH43 (7): V5D56_08695 [XXM84732.1]; V5D56_08720 [XXM84736.1]; V5D56_08690 [XXM84731.1]; V5D56_14565 [XXM82086.1]; V5D56_08790 [XXM84750.1]; V5D56_08750 [XXM84742.1]; V5D56_08640 [XXM84721.1]
GH43+CBM35+CBM35 (1): V5D56_01885 [XXM83447.1]
GH43+CBM91 (2): V5D56_14575 [XXM82088.1]; V5D56_08070 [XXM84613.1]
GH43+GH43 (1): V5D56_08785 [XXM84749.1]
GH48+CBM2 (1): V5D56_11705 [XXM81578.1]
GH51 (2): V5D56_08745 [XXM84741.1]; V5D56_08700 [XXM84733.1]
GH53 (1): V5D56_02095 [XXM83485.1]
GH55 (1): V5D56_05690 [XXM84169.1]
GH59 (1): V5D56_14570 [XXM82087.1]
GH65 (2): V5D56_05970 [XXM84222.1]; V5D56_17585 [XXM82637.1]
GH67 (1): V5D56_08120 [XXM84622.1]
GH74+CBM2 (1): V5D56_11680 [XXM81573.1]
GH77 (1): V5D56_11735 (MalQ) [XXM81582.1]
GH78 (1): V5D56_08290 [XXM84655.1]
GH81 (2): V5D56_00920 [XXM83267.1]; V5D56_11430 [XXM81532.1]
GH87 (1): V5D56_04355 [XXM83916.1]
GH88 (1): V5D56_14615 [XXM82095.1]
GH92 (1): V5D56_14890 [XXM82145.1]
GH94 (1): V5D56_19410 [XXM82981.1]
GH95 (1): V5D56_05265 [XXM84091.1]
GH113 (1): V5D56_17685 [XXM82656.1]
GH114 (1): V5D56_06150 [XXM84257.1]
GH121 (1): V5D56_08610 [XXM84715.1]
GH127 (1): V5D56_08595 [XXM85102.1]
GH146 (2): V5D56_08795 [XXM84751.1]; V5D56_08780 [XXM84748.1]
GH154 (1): V5D56_14590 [XXM82091.1]
GH184 (3): V5D56_00020 [XXM81310.1]; V5D56_10820 [XXM81424.1]; V5D56_00125 [XXM81288.1]
GHnc (2): V5D56_19295 [XXM82959.1]; V5D56_19310 [XXM82962.1]
GT1 (3): V5D56_05870 [XXM84203.1]; V5D56_02740 [XXM83613.1]; V5D56_03515 [XXM83764.1]
GT2 (16): V5D56_18395 [XXM82788.1]; V5D56_18360 [XXM82781.1]; V5D56_06220 [XXM85079.1]; V5D56_05865 [XXM84202.1]; V5D56_18370 [XXM82783.1]; V5D56_18345 [XXM82778.1]; V5D56_09880 [XXM84950.1]; V5D56_19070 [XXM82915.1]; V5D56_19125 [XXM82926.1]; V5D56_14315 [XXM82037.1]; V5D56_18385 [XXM82786.1]; V5D56_00930 [XXM83269.1]; V5D56_09875 [XXM84949.1]; V5D56_18295 [XXM82768.1]; V5D56_14010 [XXM81978.1]; V5D56_19085 [XXM82918.1]
GT4 (23): V5D56_18990 [XXM82899.1]; V5D56_15380 (GlgA) [XXM82232.1]; V5D56_19160 [XXM82933.1]; V5D56_20115 (MshA) [XXM85256.1]; V5D56_19175 [XXM82936.1]; V5D56_18325 [XXM82774.1]; V5D56_19685 [XXM83030.1]; V5D56_18390 [XXM82787.1]; V5D56_19055 [XXM82912.1]; V5D56_03295 [XXM83721.1]; V5D56_18380 [XXM82785.1]; V5D56_19075 [XXM82916.1]; V5D56_14895 [XXM82146.1]; V5D56_13450 [XXM85182.1]; V5D56_03290 [XXM83720.1]; V5D56_19155 [XXM82932.1]; V5D56_18420 [XXM82793.1]; V5D56_18415 [XXM82792.1]; V5D56_19165 [XXM82934.1]; V5D56_19050 [XXM82911.1]; V5D56_19150 [XXM82931.1]; V5D56_09820 [XXM84939.1]; V5D56_19680 [XXM83029.1]
GT4+GT2 (1): V5D56_19140 [XXM82929.1]
GT9 (2): V5D56_03285 [XXM83719.1]; V5D56_03310 [XXM83724.1]
GT20 (1): V5D56_20000 (OtsA) [XXM85254.1]
GT28 (1): V5D56_12600 (MurG) [XXM81736.1]
GT35 (1): V5D56_17655 (GlgP) [XXM82651.1]
GT39 (1): V5D56_19365 [XXM82973.1]
GT51 (2): V5D56_03885 [XXM83835.1]; V5D56_00555 [XXM83202.1]
GT119 (2): V5D56_12595 (FtsW) [XXM81735.1]; V5D56_04120 [XXM85059.1]
GTnc (3): V5D56_03280 [XXM83718.1]; V5D56_15040 [XXM82170.1]; V5D56_18275 [XXM82765.1]
GTnc+GT2 (1): V5D56_19730 [XXM83039.1]
PL1+PL9 (1): V5D56_04165 [XXM83881.1]
PL33 (1): V5D56_14585 [XXM82090.1]
CE4 (1): V5D56_19080 [XXM82917.1]
CE7 (1): V5D56_19280 [XXM82956.1]
CE8 (1): V5D56_02625 [XXM83590.1]
CE9 (1): V5D56_17835 [XXM82684.1]
CE12 (1): V5D56_08030 [XXM84605.1]
CE14 (2): V5D56_18705 (McA) [XXM82846.1]; V5D56_10770 [XXM81415.1]
AA10+CBM2 (1): V5D56_16965 [XXM82526.1]
AA10+CBM5 (2): V5D56_01410 [XXM83357.1]; V5D56_01405 [XXM83356.1]
CBM2+GH6 (1): V5D56_05500 [XXM84132.1]
CBM2+PL11 (1): V5D56_17345 [XXM82595.1]
CBM4+CBM4+GH9+CBM2 (1): V5D56_17060 [XXM82542.1]
CBM5+CBM5 (1): V5D56_02125 [XXM83491.1]
CBM5+GH19 (1): V5D56_02015 [XXM83470.1]
CBM6 (2): V5D56_08620 [XXM84717.1]; V5D56_03025 [XXM83668.1]
CBM6+CBM108+CBMnc+CBMnc (1): V5D56_17450 [XXM85230.1]
CBM6+CBM6 (1): V5D56_10420 [XXM81348.1]
CBM6+CBM91+CBM91 (1): V5D56_17495 [XXM82621.1]
CBM22+CE4+CBM22+GH10+CBM9+CBM9 (1): V5D56_18980 [XXM82897.1]
CBM32 (3): V5D56_01965 [XXM83460.1]; V5D56_03810 [XXM83820.1]; V5D56_05580 [XXM84148.1]
CBM32+CBM32 (1): V5D56_06395 [XXM84299.1]
CBM32+CBM32+GH87 (1): V5D56_02770 [XXM83619.1]
CBM32+GH92 (1): V5D56_06450 [XXM84310.1]
CBM32+GH92+CBMnc+GH76 (1): V5D56_14455 [XXM82065.1]
CBM35 (1): V5D56_02990 [XXM83661.1]
CBM48+GH13 (4): V5D56_13285 (TreZ) [XXM81852.1]; V5D56_17635 [XXM82647.1]; V5D56_13295 (GlgX) [XXM81853.1]; V5D56_17720 (GlgB) [XXM82663.1]
CBM50 (3): V5D56_12460 [XXM81709.1]; V5D56_18115 [XXM82735.1]; V5D56_05620 [XXM84156.1]
CBM91+GH51 (1): V5D56_08775 [XXM84747.1]
CBM107+PL9+CBM5+CBM5 (1): V5D56_16595 [XXM82458.1]
CBMnc (1): V5D56_16835 [XXM82501.1]